Organism: Anoxybacillus kestanbolensis. Proteins placed by automatic annotation (unreviewed entries).

Sub-pathway: L-leucine from 3-methyl-2-oxobutanoate
Step 1 of 4: 2-isopropylmalate synthase (EC 2.3.3.13). Genes: leuA (BO219_01475, A0A1V3FVM5)
  3-methyl-2-oxobutanoate + acetyl-CoA + H2O = (2S)-2-isopropylmalate + CoA + H(+) [RHEA:21524]
Step 2 of 4: 3-isopropylmalate dehydratase (EC 4.2.1.33). Genes: leuC (BO219_01485, A0A1V3FVC2), leuD (BO219_01490, A0A1V3FVN5)
  (2R,3S)-3-isopropylmalate = (2S)-2-isopropylmalate [RHEA:32287]
Step 3 of 4: 3-isopropylmalate dehydrogenase (EC 1.1.1.85). Genes: leuB (BO219_01480, A0A1V3FVF1)
  (2R,3S)-3-isopropylmalate + NAD(+) = 4-methyl-2-oxopentanoate + CO2 + NADH [RHEA:32271]
Step 4 of 4: branched-chain-amino-acid transaminase (EC 2.6.1.42). Genes: ilvE (BO219_01455, A0A1V3FVB9)
  L-isoleucine + 2-oxoglutarate = (S)-3-methyl-2-oxopentanoate + L-glutamate [RHEA:24801]
  L-valine + 2-oxoglutarate = 3-methyl-2-oxobutanoate + L-glutamate [RHEA:24813]
  L-leucine + 2-oxoglutarate = 4-methyl-2-oxopentanoate + L-glutamate [RHEA:18321]

Pathway: L-leucine biosynthesis (amino-acid biosynthesis) in Anoxybacillus kestanbolensis.
